One subsystem of AGORA2 Eggerthella lenta HGA1, a genome-scale metabolic model of Eggerthella lenta HGA1, version 2.01: 96 reactions and 26 genes.

1. 3-oxoacyl-[acyl-carrier-protein] synthase (n-C10:0), EC 2.3.1.41
   H+ + Malonyl-[acyl-carrier protein] + Octanoyl-ACP (n-C8:0ACP) → 3-Oxodecanoyl-[acyl-carrier protein] + acyl carrier protein + CO2  (cytosol)
   Genes: ((Eggerthella_lenta_HGA1.CDS.1278 or Eggerthella_lenta_HGA1.CDS.1278_CDS) and (Eggerthella_lenta_HGA1.CDS.738 or Eggerthella_lenta_HGA1.CDS.738_CDS)) or (Eggerthella_lenta_HGA1.CDS.2607_CDS or Eggerthella_lenta_HGA1.CDS.2607)

2. 3-oxoacyl-[acyl-carrier-protein] reductase (n-C10:0), EC 1.1.1.100
   3-Oxodecanoyl-[acyl-carrier protein] + H+ + NADPH ⇌ (R)-3-Hydroxydecanoyl-[acyl-carrier protein] + NADP+  (cytosol)
   Genes: Eggerthella_lenta_HGA1.CDS.2845_CDS or Eggerthella_lenta_HGA1.CDS.2845 or Eggerthella_lenta_HGA1.CDS.1279 or Eggerthella_lenta_HGA1.CDS.350_CDS or Eggerthella_lenta_HGA1.CDS.350 or Eggerthella_lenta_HGA1.CDS.1279_CDS

3. 10-methyl-undecanoyl-ACPmalonyl-[acyl-carrier-protein] C-acyltransferase (decarboxylating), EC 2.3.1.41
   10-methyl-undecanoyl-ACP + H+ + Malonyl-[acyl-carrier protein] → 12-methyl-3-oxo-tridecanoyl-ACP + acyl carrier protein + CO2  (cytosol)
   Genes: (Eggerthella_lenta_HGA1.CDS.1278_CDS or Eggerthella_lenta_HGA1.CDS.1278) and (Eggerthella_lenta_HGA1.CDS.738_CDS or Eggerthella_lenta_HGA1.CDS.738)

4. 12-methyl-3-oxo-tridecanoyl-ACPNADP+ oxidoreductase, EC 1.1.1.100
   12-methyl-3-oxo-tridecanoyl-ACP + H+ + NADPH ⇌ 12-methyl-3-hydroxy-tridecanoyl-ACP + NADP+  (cytosol)
   Genes: Eggerthella_lenta_HGA1.CDS.1279_CDS or Eggerthella_lenta_HGA1.CDS.350 or Eggerthella_lenta_HGA1.CDS.1279 or Eggerthella_lenta_HGA1.CDS.2845 or Eggerthella_lenta_HGA1.CDS.350_CDS or Eggerthella_lenta_HGA1.CDS.2845_CDS

5. 3-oxoacyl-[acyl-carrier-protein] synthase (n-C12:0), EC 2.3.1.41
   Decanoyl-ACP (n-C10:0ACP) + H+ + Malonyl-[acyl-carrier protein] → 3-Oxododecanoyl-[acyl-carrier protein] + acyl carrier protein + CO2  (cytosol)
   Genes: ((Eggerthella_lenta_HGA1.CDS.1278 or Eggerthella_lenta_HGA1.CDS.1278_CDS) and (Eggerthella_lenta_HGA1.CDS.738_CDS or Eggerthella_lenta_HGA1.CDS.738)) or (Eggerthella_lenta_HGA1.CDS.2607 or Eggerthella_lenta_HGA1.CDS.2607_CDS)

6. 3-oxoacyl-[acyl-carrier-protein] reductase (n-C12:0), EC 1.1.1.100
   3-Oxododecanoyl-[acyl-carrier protein] + H+ + NADPH ⇌ (R)-3-Hydroxydodecanoyl-[acyl-carrier protein] + NADP+  (cytosol)
   Genes: Eggerthella_lenta_HGA1.CDS.350 or Eggerthella_lenta_HGA1.CDS.1279_CDS or Eggerthella_lenta_HGA1.CDS.2845_CDS or Eggerthella_lenta_HGA1.CDS.350_CDS or Eggerthella_lenta_HGA1.CDS.2845 or Eggerthella_lenta_HGA1.CDS.1279

7. 12-methyl-tridecanoyl-ACPmalonyl-[acyl-carrier-protein] C-acyltransferase (decarboxylating), EC 2.3.1.41
   12-methyl-tridecanoyl-ACP + H+ + Malonyl-[acyl-carrier protein] → 14-methyl-3-oxo-pentadecanoyl-ACP + acyl carrier protein + CO2  (cytosol)
   Genes: (Eggerthella_lenta_HGA1.CDS.1278 or Eggerthella_lenta_HGA1.CDS.1278_CDS) and (Eggerthella_lenta_HGA1.CDS.738 or Eggerthella_lenta_HGA1.CDS.738_CDS)

8. 14-methyl-3-oxo-pentadecanoyl-ACPNADP+ oxidoreductase, EC 1.1.1.100
   14-methyl-3-oxo-pentadecanoyl-ACP + H+ + NADPH ⇌ 14-methyl-3-hydroxy-pentadecanoyl-ACP + NADP+  (cytosol)
   Genes: Eggerthella_lenta_HGA1.CDS.2845_CDS or Eggerthella_lenta_HGA1.CDS.2845 or Eggerthella_lenta_HGA1.CDS.1279 or Eggerthella_lenta_HGA1.CDS.350_CDS or Eggerthella_lenta_HGA1.CDS.350 or Eggerthella_lenta_HGA1.CDS.1279_CDS

9. 3-oxoacyl-[acyl-carrier-protein] synthase (n-C14:0), EC 2.3.1.41
   Dodecanoyl-ACP (n-C12:0ACP) + H+ + Malonyl-[acyl-carrier protein] → 3-Oxotetradecanoyl-[acyl-carrier protein] + acyl carrier protein + CO2  (cytosol)
   Genes: ((Eggerthella_lenta_HGA1.CDS.1278 or Eggerthella_lenta_HGA1.CDS.1278_CDS) and (Eggerthella_lenta_HGA1.CDS.738 or Eggerthella_lenta_HGA1.CDS.738_CDS)) or (Eggerthella_lenta_HGA1.CDS.2607_CDS or Eggerthella_lenta_HGA1.CDS.2607)

10. 3-oxoacyl-[acyl-carrier-protein] reductase (n-C14:0), EC 1.1.1.100
   3-Oxotetradecanoyl-[acyl-carrier protein] + H+ + NADPH ⇌ (R)-3-Hydroxytetradecanoyl-[acyl-carrier protein] + NADP+  (cytosol)
   Genes: Eggerthella_lenta_HGA1.CDS.350 or Eggerthella_lenta_HGA1.CDS.1279_CDS or Eggerthella_lenta_HGA1.CDS.2845_CDS or Eggerthella_lenta_HGA1.CDS.2845 or Eggerthella_lenta_HGA1.CDS.1279 or Eggerthella_lenta_HGA1.CDS.350_CDS

11. 3-oxoacyl-[acyl-carrier-protein] synthase (n-C16:0), EC 2.3.1.41
   H+ + Malonyl-[acyl-carrier protein] + Myristoyl-ACP (n-C14:0ACP) → 3-Oxohexadecanoyl-[acyl-carrier protein] + acyl carrier protein + CO2  (cytosol)
   Genes: ((Eggerthella_lenta_HGA1.CDS.738_CDS or Eggerthella_lenta_HGA1.CDS.738) and (Eggerthella_lenta_HGA1.CDS.1278_CDS or Eggerthella_lenta_HGA1.CDS.1278)) or (Eggerthella_lenta_HGA1.CDS.2607 or Eggerthella_lenta_HGA1.CDS.2607_CDS)

12. 3-oxoacyl-[acyl-carrier-protein] reductase (n-C16:0), EC 1.1.1.100
   3-Oxohexadecanoyl-[acyl-carrier protein] + H+ + NADPH ⇌ R-3-hydroxypalmitoyl-[acyl-carrier protein] + NADP+  (cytosol)
   Genes: Eggerthella_lenta_HGA1.CDS.2845_CDS or Eggerthella_lenta_HGA1.CDS.2845 or Eggerthella_lenta_HGA1.CDS.1279 or Eggerthella_lenta_HGA1.CDS.350_CDS or Eggerthella_lenta_HGA1.CDS.350 or Eggerthella_lenta_HGA1.CDS.1279_CDS

13. 3-oxoacyl-[acyl-carrier-protein] synthase (n-C18:0), EC 2.3.1.41
   H+ + Malonyl-[acyl-carrier protein] + Palmitoyl-ACP (n-C16:0ACP) → 3-Oxooctadecanoyl-[acyl-carrier protein] + acyl carrier protein + CO2  (cytosol)
   Genes: (Eggerthella_lenta_HGA1.CDS.1278_CDS or Eggerthella_lenta_HGA1.CDS.1278) and (Eggerthella_lenta_HGA1.CDS.738 or Eggerthella_lenta_HGA1.CDS.738_CDS)

14. 3-oxoacyl-[acyl-carrier-protein] reductase (n-C18:0), EC 1.1.1.100
   3-Oxooctadecanoyl-[acyl-carrier protein] + H+ + NADPH ⇌ (R)-3-Hydroxyoctadecanoyl-[acyl-carrier protein] + NADP+  (cytosol)
   Genes: Eggerthella_lenta_HGA1.CDS.2845_CDS or Eggerthella_lenta_HGA1.CDS.350_CDS or Eggerthella_lenta_HGA1.CDS.2845 or Eggerthella_lenta_HGA1.CDS.1279 or Eggerthella_lenta_HGA1.CDS.350 or Eggerthella_lenta_HGA1.CDS.1279_CDS

15. 2-methylpropionyl-ACPmalonyl-[acyl-carrier-protein] C-acyltransferase (decarboxylating), EC 2.3.1.41
   2-methylpropionyl-ACP,isobutyryl-ACP + H+ + Malonyl-[acyl-carrier protein] → 4-methyl-3-oxo-pentanoyl-ACP + acyl carrier protein + CO2  (cytosol)
   Genes: (Eggerthella_lenta_HGA1.CDS.1278 or Eggerthella_lenta_HGA1.CDS.1278_CDS) and (Eggerthella_lenta_HGA1.CDS.738_CDS or Eggerthella_lenta_HGA1.CDS.738)

16. 4-methyl-3-oxo-pentanoyl-ACPNADP+ oxidoreductase, EC 1.1.1.100
   4-methyl-3-oxo-pentanoyl-ACP + H+ + NADPH ⇌ 4-methyl-3-hydroxy-pentanoyl-ACP + NADP+  (cytosol)
   Genes: Eggerthella_lenta_HGA1.CDS.2845_CDS or Eggerthella_lenta_HGA1.CDS.2845 or Eggerthella_lenta_HGA1.CDS.1279 or Eggerthella_lenta_HGA1.CDS.350_CDS or Eggerthella_lenta_HGA1.CDS.350 or Eggerthella_lenta_HGA1.CDS.1279_CDS

17. 3-methylbutanoyl-ACPmalonyl-[acyl-carrier-protein] C-acyltransferase (decarboxylating), EC 2.3.1.41
   3-methylbutanoyl-ACP,isovaleryl-ACP + H+ + Malonyl-[acyl-carrier protein] → 5-methyl-3-oxo-hexanoyl-ACP + acyl carrier protein + CO2  (cytosol)
   Genes: (Eggerthella_lenta_HGA1.CDS.738_CDS or Eggerthella_lenta_HGA1.CDS.738) and (Eggerthella_lenta_HGA1.CDS.1278 or Eggerthella_lenta_HGA1.CDS.1278_CDS)

18. 5-methyl-3-oxo-hexanoyl-ACPNADP+ oxidoreductase, EC 1.1.1.100
   5-methyl-3-oxo-hexanoyl-ACP + H+ + NADPH ⇌ 5-methyl-3-hydroxy-hexanoyl-ACP + NADP+  (cytosol)
   Genes: Eggerthella_lenta_HGA1.CDS.350 or Eggerthella_lenta_HGA1.CDS.1279_CDS or Eggerthella_lenta_HGA1.CDS.2845_CDS or Eggerthella_lenta_HGA1.CDS.350_CDS or Eggerthella_lenta_HGA1.CDS.1279 or Eggerthella_lenta_HGA1.CDS.2845

19. 5-methyl-3-hydroxy-hexanoyl-ACP hydro-lyase, EC 4.2.1.59
   5-methyl-3-hydroxy-hexanoyl-ACP → 5-methyl-trans-hex-2-enoyl-ACP + H2O  (cytosol)

20. 5mthex2eACP[c][e]:nad[c]P+ oxidoreductase (A-specific), EC 1.3.1.10
   5-methyl-trans-hex-2-enoyl-ACP + H+ + NADPH → 5-methyl-hexanoyl-ACP + NADP+  (cytosol)

21. 5-methyl-hexanoyl-ACPmalonyl-[acyl-carrier-protein] C-acyltransferase (decarboxylating), EC 2.3.1.41
   5-methyl-hexanoyl-ACP + H+ + Malonyl-[acyl-carrier protein] → 7-methyl-3-oxo-octanoyl-ACP + acyl carrier protein + CO2  (cytosol)
   Genes: (Eggerthella_lenta_HGA1.CDS.738 or Eggerthella_lenta_HGA1.CDS.738_CDS) and (Eggerthella_lenta_HGA1.CDS.1278_CDS or Eggerthella_lenta_HGA1.CDS.1278)

22. 7-methyl-3-oxo-octanoyl-ACPNADP+ oxidoreductase, EC 1.1.1.100
   7-methyl-3-oxo-octanoyl-ACP + H+ + NADPH ⇌ 7-methyl-3-hydroxy-octanoyl-ACP + NADP+  (cytosol)
   Genes: Eggerthella_lenta_HGA1.CDS.2845_CDS or Eggerthella_lenta_HGA1.CDS.350_CDS or Eggerthella_lenta_HGA1.CDS.1279 or Eggerthella_lenta_HGA1.CDS.2845 or Eggerthella_lenta_HGA1.CDS.350 or Eggerthella_lenta_HGA1.CDS.1279_CDS

23. 7-methyl-3-hydroxy-octanoyl-ACP hydro-lyase, EC 4.2.1.59
   7-methyl-3-hydroxy-octanoyl-ACP → 7-methyl-trans-oct-2-enoyl-ACP + H2O  (cytosol)

24. 7mtoct2eACP[c][e]:nad[c]P+ oxidoreductase (A-specific), EC 1.3.1.10
   7-methyl-trans-oct-2-enoyl-ACP + H+ + NADPH → 7-methyl-octanoyl-ACP + NADP+  (cytosol)

25. 7-methyl-octanoyl-ACPmalonyl-[acyl-carrier-protein] C-acyltransferase (decarboxylating), EC 2.3.1.41
   7-methyl-octanoyl-ACP + H+ + Malonyl-[acyl-carrier protein] → 9-methyl-3-oxo-decanoyl-ACP + acyl carrier protein + CO2  (cytosol)
   Genes: (Eggerthella_lenta_HGA1.CDS.738 or Eggerthella_lenta_HGA1.CDS.738_CDS) and (Eggerthella_lenta_HGA1.CDS.1278 or Eggerthella_lenta_HGA1.CDS.1278_CDS)

26. 9-methyl-3-oxo-decanoyl-ACPNADP+ oxidoreductase, EC 1.1.1.100
   9-methyl-3-oxo-decanoyl-ACP + H+ + NADPH ⇌ 9-methyl-3-hydroxy-decanoyl-ACP + NADP+  (cytosol)
   Genes: Eggerthella_lenta_HGA1.CDS.1279_CDS or Eggerthella_lenta_HGA1.CDS.350 or Eggerthella_lenta_HGA1.CDS.1279 or Eggerthella_lenta_HGA1.CDS.2845 or Eggerthella_lenta_HGA1.CDS.350_CDS or Eggerthella_lenta_HGA1.CDS.2845_CDS

27. 9-methyl-3-hydroxy-decanoyl-ACP hydro-lyase, EC 4.2.1.59
   9-methyl-3-hydroxy-decanoyl-ACP → 9-methyl-trans-dec-2-enoyl-ACP + H2O  (cytosol)

28. 9-methyl-trans-dec-2-enoyl-ACPNAD+ oxidoreductase (A-specific), EC 1.3.1.9
   9-methyl-trans-dec-2-enoyl-ACP + H+ + NADH → 9-methyl-decanoyl-ACP + NAD+  (cytosol)

29. 9-methyl-decanoyl-ACPmalonyl-[acyl-carrier-protein] C-acyltransferase (decarboxylating), EC 2.3.1.41
   9-methyl-decanoyl-ACP + H+ + Malonyl-[acyl-carrier protein] → 11-methyl-3-oxo-dodecanoyl-ACP + acyl carrier protein + CO2  (cytosol)
   Genes: (Eggerthella_lenta_HGA1.CDS.1278 or Eggerthella_lenta_HGA1.CDS.1278_CDS) and (Eggerthella_lenta_HGA1.CDS.738 or Eggerthella_lenta_HGA1.CDS.738_CDS)

30. 11-methyl-3-oxo-dodecanoyl-ACPNADP+ oxidoreductase, EC 1.1.1.100
   11-methyl-3-oxo-dodecanoyl-ACP + H+ + NADPH ⇌ 11-methyl-3-hydroxy-dodecanoyl-ACP + NADP+  (cytosol)
   Genes: Eggerthella_lenta_HGA1.CDS.1279_CDS or Eggerthella_lenta_HGA1.CDS.350 or Eggerthella_lenta_HGA1.CDS.350_CDS or Eggerthella_lenta_HGA1.CDS.2845 or Eggerthella_lenta_HGA1.CDS.1279 or Eggerthella_lenta_HGA1.CDS.2845_CDS

31. 11-methyl-3-hydroxy-dodecanoyl-ACP hydro-lyase, EC 4.2.1.59
   11-methyl-3-hydroxy-dodecanoyl-ACP → 11-methyl-trans-dodec-2-enoyl-ACP + H2O  (cytosol)

32. 11-methyl-trans-dodec-2-enoyl-ACPNAD+ oxidoreductase (A-specific), EC 1.3.1.9
   11-methyl-trans-dodec-2-enoyl-ACP + H+ + NADH → 11-methyl-dodecanoyl-ACP + NAD+  (cytosol)

33. 11-methyl-dodecanoyl-ACPmalonyl-[acyl-carrier-protein] C-acyltransferase (decarboxylating), EC 2.3.1.41
   11-methyl-dodecanoyl-ACP + H+ + Malonyl-[acyl-carrier protein] → 13-methyl-3-oxo-tetra-decanoyl-ACP + acyl carrier protein + CO2  (cytosol)
   Genes: (Eggerthella_lenta_HGA1.CDS.1278_CDS or Eggerthella_lenta_HGA1.CDS.1278) and (Eggerthella_lenta_HGA1.CDS.738 or Eggerthella_lenta_HGA1.CDS.738_CDS)

34. 13-methyl-3-oxo-tetra-decanoyl-ACPNADP+ oxidoreductase, EC 1.1.1.100
   13-methyl-3-oxo-tetra-decanoyl-ACP + H+ + NADPH ⇌ 13-methyl-3-hydroxy-tetra-decanoyl-ACP + NADP+  (cytosol)
   Genes: Eggerthella_lenta_HGA1.CDS.2845_CDS or Eggerthella_lenta_HGA1.CDS.350_CDS or Eggerthella_lenta_HGA1.CDS.1279 or Eggerthella_lenta_HGA1.CDS.2845 or Eggerthella_lenta_HGA1.CDS.350 or Eggerthella_lenta_HGA1.CDS.1279_CDS

35. 13-methyl-3-hydroxy-tetra-decanoyl-ACP hydro-lyase, EC 4.2.1.59
   13-methyl-3-hydroxy-tetra-decanoyl-ACP → 13-methyl-trans-tetra-dec-2-enoyl-ACP + H2O  (cytosol)

36. 13-methyl-trans-tetra-dec-2-enoyl-ACPNAD+ oxidoreductase (A-specific), EC 1.3.1.9
   13-methyl-trans-tetra-dec-2-enoyl-ACP + H+ + NADH → 13-methyl-tetra-decanoyl-ACP + NAD+  (cytosol)

37. 13-methyl-tetra-decanoyl-ACPmalonyl-[acyl-carrier-protein] C-acyltransferase (decarboxylating), EC 2.3.1.41
   13-methyl-tetra-decanoyl-ACP + H+ + Malonyl-[acyl-carrier protein] → 15-methyl-3-oxo-hexa-decanoyl-ACP + acyl carrier protein + CO2  (cytosol)
   Genes: (Eggerthella_lenta_HGA1.CDS.738_CDS or Eggerthella_lenta_HGA1.CDS.738) and (Eggerthella_lenta_HGA1.CDS.1278_CDS or Eggerthella_lenta_HGA1.CDS.1278)

38. 15-methyl-3-oxo-hexa-decanoyl-ACPNADP+ oxidoreductase, EC 1.1.1.100
   15-methyl-3-oxo-hexa-decanoyl-ACP + H+ + NADPH ⇌ 15-methyl-3-hydroxy-hexa-decanoyl-ACP + NADP+  (cytosol)
   Genes: Eggerthella_lenta_HGA1.CDS.350_CDS or Eggerthella_lenta_HGA1.CDS.2845 or Eggerthella_lenta_HGA1.CDS.1279 or Eggerthella_lenta_HGA1.CDS.2845_CDS or Eggerthella_lenta_HGA1.CDS.1279_CDS or Eggerthella_lenta_HGA1.CDS.350

39. 15-methyl-3-hydroxy-hexa-decanoyl-ACP hydro-lyase, EC 4.2.1.59
   15-methyl-3-hydroxy-hexa-decanoyl-ACP → 15-methyl-trans-hexa-dec-2-enoyl-ACP + H2O  (cytosol)

40. 15mtpalm2eACP[c][e]:nad[c]P+ oxidoreductase (A-specific), EC 1.3.1.10
   15-methyl-trans-hexa-dec-2-enoyl-ACP + H+ + NADPH → 15-methyl-hexa-decanoyl-ACP + NADP+  (cytosol)

41. 4-methyl-3-oxo-hexanoyl-ACPmalonyl-[acyl-carrier-protein] C-acyltransferase (decarboxylating), EC 2.3.1.41
   2-methylbutanoyl-ACP,2-methylbutyryl-ACP + H+ + Malonyl-[acyl-carrier protein] → 4-methyl-3-oxo-hexanoyl-ACP + acyl carrier protein + CO2  (cytosol)
   Genes: (Eggerthella_lenta_HGA1.CDS.1278_CDS or Eggerthella_lenta_HGA1.CDS.1278) and (Eggerthella_lenta_HGA1.CDS.738_CDS or Eggerthella_lenta_HGA1.CDS.738)

42. 4-methyl-3-oxo-hexanoyl-ACPNADP+ oxidoreductase, EC 1.1.1.100
   4-methyl-3-oxo-hexanoyl-ACP + H+ + NADPH ⇌ 4-methyl-3-hydroxy-hexanoyl-ACP + NADP+  (cytosol)
   Genes: Eggerthella_lenta_HGA1.CDS.350_CDS or Eggerthella_lenta_HGA1.CDS.1279 or Eggerthella_lenta_HGA1.CDS.2845 or Eggerthella_lenta_HGA1.CDS.2845_CDS or Eggerthella_lenta_HGA1.CDS.1279_CDS or Eggerthella_lenta_HGA1.CDS.350

43. 4-methyl-3-hydroxy-hexanoyl-ACP hydro-lyase, EC 4.2.1.59
   4-methyl-3-hydroxy-hexanoyl-ACP → 4-methyl-trans-hex-2-enoyl-ACP + H2O  (cytosol)

44. 4mthex2eACP[c][e]:nad[c]P+ oxidoreductase (A-specific), EC 1.3.1.10
   4-methyl-trans-hex-2-enoyl-ACP + H+ + NADPH → 4-methyl-hexanoyl-ACP + NADP+  (cytosol)

45. 4-methyl-hexanoyl-ACPmalonyl-[acyl-carrier-protein] C-acyltransferase (decarboxylating), EC 2.3.1.41
   4-methyl-hexanoyl-ACP + H+ + Malonyl-[acyl-carrier protein] → 6-methyl-3-oxo-octanoyl-ACP + acyl carrier protein + CO2  (cytosol)
   Genes: (Eggerthella_lenta_HGA1.CDS.738_CDS or Eggerthella_lenta_HGA1.CDS.738) and (Eggerthella_lenta_HGA1.CDS.1278 or Eggerthella_lenta_HGA1.CDS.1278_CDS)

46. 6-methyl-3-oxo-octanoyl-ACPNADP+ oxidoreductase, EC 1.1.1.100
   6-methyl-3-oxo-octanoyl-ACP + H+ + NADPH ⇌ 6-methyl-3-hydroxy-octanoyl-ACP + NADP+  (cytosol)
   Genes: Eggerthella_lenta_HGA1.CDS.1279_CDS or Eggerthella_lenta_HGA1.CDS.350 or Eggerthella_lenta_HGA1.CDS.1279 or Eggerthella_lenta_HGA1.CDS.2845 or Eggerthella_lenta_HGA1.CDS.350_CDS or Eggerthella_lenta_HGA1.CDS.2845_CDS

47. 6-methyl-3-hydroxy-octanoyl-ACP hydro-lyase, EC 4.2.1.59
   6-methyl-3-hydroxy-octanoyl-ACP → 6-methyl-trans-oct-2-enoyl-ACP + H2O  (cytosol)

48. 6-methyl-trans-oct-2-enoyl-ACPNAD+ oxidoreductase (A-specific), EC 1.3.1.9
   6-methyl-trans-oct-2-enoyl-ACP + H+ + NADH → 6-methyl-octanoyl-ACP + NAD+  (cytosol)

49. 6-methyl-octanoyl-ACPmalonyl-[acyl-carrier-protein] C-acyltransferase (decarboxylating), EC 2.3.1.41
   6-methyl-octanoyl-ACP + H+ + Malonyl-[acyl-carrier protein] → 8-methyl-3-oxo-decanoyl-ACP + acyl carrier protein + CO2  (cytosol)
   Genes: (Eggerthella_lenta_HGA1.CDS.738 or Eggerthella_lenta_HGA1.CDS.738_CDS) and (Eggerthella_lenta_HGA1.CDS.1278_CDS or Eggerthella_lenta_HGA1.CDS.1278)

50. 8-methyl-3-oxo-decanoyl-ACPNADP+ oxidoreductase, EC 1.1.1.100
   8-methyl-3-oxo-decanoyl-ACP + H+ + NADPH ⇌ 8-methyl-3-hydroxy-decanoyl-ACP + NADP+  (cytosol)
   Genes: Eggerthella_lenta_HGA1.CDS.2845 or Eggerthella_lenta_HGA1.CDS.1279 or Eggerthella_lenta_HGA1.CDS.350_CDS or Eggerthella_lenta_HGA1.CDS.2845_CDS or Eggerthella_lenta_HGA1.CDS.1279_CDS or Eggerthella_lenta_HGA1.CDS.350

51. 8-methyl-3-hydroxy-decanoyl-ACP hydro-lyase, EC 4.2.1.59
   8-methyl-3-hydroxy-decanoyl-ACP → 8-methyl-trans-dec-2-enoyl-ACP + H2O  (cytosol)

52. 8-methyl-trans-dec-2-enoyl-ACPNAD+ oxidoreductase (A-specific), EC 1.3.1.9
   8-methyl-trans-dec-2-enoyl-ACP + H+ + NADH → 8-methyl-decanoyl-ACP + NAD+  (cytosol)

53. 8-methyl-decanoyl-ACPmalonyl-[acyl-carrier-protein] C-acyltransferase (decarboxylating), EC 2.3.1.41
   8-methyl-decanoyl-ACP + H+ + Malonyl-[acyl-carrier protein] → 10-methyl-3-oxo-dodecanoyl-ACP + acyl carrier protein + CO2  (cytosol)
   Genes: (Eggerthella_lenta_HGA1.CDS.738 or Eggerthella_lenta_HGA1.CDS.738_CDS) and (Eggerthella_lenta_HGA1.CDS.1278 or Eggerthella_lenta_HGA1.CDS.1278_CDS)

54. 10-methyl-3-oxo-dodecanoyl-ACPNADP+ oxidoreductase, EC 1.1.1.100
   10-methyl-3-oxo-dodecanoyl-ACP + H+ + NADPH ⇌ 10-methyl-3-hydroxy-dodecanoyl-ACP + NADP+  (cytosol)
   Genes: Eggerthella_lenta_HGA1.CDS.350 or Eggerthella_lenta_HGA1.CDS.1279_CDS or Eggerthella_lenta_HGA1.CDS.2845_CDS or Eggerthella_lenta_HGA1.CDS.350_CDS or Eggerthella_lenta_HGA1.CDS.1279 or Eggerthella_lenta_HGA1.CDS.2845

55. 10-methyl-3-hydroxy-dodecanoyl-ACP hydro-lyase, EC 4.2.1.59
   10-methyl-3-hydroxy-dodecanoyl-ACP → 10-methyl-trans-dodec-2-enoyl-ACP + H2O  (cytosol)

56. 10mtddec2eACP[c][e]:nad[c]P+ oxidoreductase (A-specific), EC 1.3.1.10
   10-methyl-trans-dodec-2-enoyl-ACP + H+ + NADPH → 10-methyl-dodecanoyl-ACP + NADP+  (cytosol)

57. 10-methyl-dodecanoyl-ACPmalonyl-[acyl-carrier-protein] C-acyltransferase (decarboxylating), EC 2.3.1.41
   10-methyl-dodecanoyl-ACP + H+ + Malonyl-[acyl-carrier protein] → 12-methyl-3-oxo-tetra-decanoyl-ACP + acyl carrier protein + CO2  (cytosol)
   Genes: (Eggerthella_lenta_HGA1.CDS.738_CDS or Eggerthella_lenta_HGA1.CDS.738) and (Eggerthella_lenta_HGA1.CDS.1278 or Eggerthella_lenta_HGA1.CDS.1278_CDS)

58. 12-methyl-3-oxo-tetra-decanoyl-ACPNADP+ oxidoreductase, EC 1.1.1.100
   12-methyl-3-oxo-tetra-decanoyl-ACP + H+ + NADPH ⇌ 12-methyl-3-hydroxy-tetra-decanoyl-ACP + NADP+  (cytosol)
   Genes: Eggerthella_lenta_HGA1.CDS.1279 or Eggerthella_lenta_HGA1.CDS.2845 or Eggerthella_lenta_HGA1.CDS.350_CDS or Eggerthella_lenta_HGA1.CDS.2845_CDS or Eggerthella_lenta_HGA1.CDS.1279_CDS or Eggerthella_lenta_HGA1.CDS.350

59. 12-methyl-3-hydroxy-tetra-decanoyl-ACP hydro-lyase, EC 4.2.1.59
   12-methyl-3-hydroxy-tetra-decanoyl-ACP → 12-methyl-trans-tetra-dec-2-enoyl-ACP + H2O  (cytosol)

60. 12-methyl-trans-tetra-dec-2-enoyl-ACPNAD+ oxidoreductase (A-specific), EC 1.3.1.9
   12-methyl-trans-tetra-dec-2-enoyl-ACP + H+ + NADH → 12-methyl-tetra-decanoyl-ACP + NAD+  (cytosol)

61. 12-methyl-tetra-decanoyl-ACPmalonyl-[acyl-carrier-protein] C-acyltransferase (decarboxylating), EC 2.3.1.41
   12-methyl-tetra-decanoyl-ACP + H+ + Malonyl-[acyl-carrier protein] → 14-methyl-3-oxo-hexa-decanoyl-ACP + acyl carrier protein + CO2  (cytosol)
   Genes: (Eggerthella_lenta_HGA1.CDS.738 or Eggerthella_lenta_HGA1.CDS.738_CDS) and (Eggerthella_lenta_HGA1.CDS.1278_CDS or Eggerthella_lenta_HGA1.CDS.1278)

62. 14-methyl-3-oxo-hexa-decanoyl-ACPNADP+ oxidoreductase, EC 1.1.1.100
   14-methyl-3-oxo-hexa-decanoyl-ACP + H+ + NADPH ⇌ 14-methyl-3-hydroxy-hexa-decanoyl-ACP + NADP+  (cytosol)
   Genes: Eggerthella_lenta_HGA1.CDS.350 or Eggerthella_lenta_HGA1.CDS.1279_CDS or Eggerthella_lenta_HGA1.CDS.2845_CDS or Eggerthella_lenta_HGA1.CDS.2845 or Eggerthella_lenta_HGA1.CDS.1279 or Eggerthella_lenta_HGA1.CDS.350_CDS

63. 14-methyl-3-hydroxy-hexa-decanoyl-ACP hydro-lyase, EC 4.2.1.59
   14-methyl-3-hydroxy-hexa-decanoyl-ACP → 14-methyl-trans-hexa-dec-2-enoyl-ACP + H2O  (cytosol)

64. 14mtpalm2eACP[c][e]:nad[c]P+ oxidoreductase (A-specific), EC 1.3.1.10
   14-methyl-trans-hexa-dec-2-enoyl-ACP + H+ + NADPH → 14-methyl-hexa-decanoyl-ACP + NADP+  (cytosol)

65. 4-methyl-pentanoyl-ACPmalonyl-[acyl-carrier-protein] C-acyltransferase (decarboxylating), EC 2.3.1.41
   4-methyl-pentanoyl-ACP + H+ + Malonyl-[acyl-carrier protein] → 6-methyl-3-oxo-heptanoyl-ACP + acyl carrier protein + CO2  (cytosol)
   Genes: (Eggerthella_lenta_HGA1.CDS.1278_CDS or Eggerthella_lenta_HGA1.CDS.1278) and (Eggerthella_lenta_HGA1.CDS.738_CDS or Eggerthella_lenta_HGA1.CDS.738)

66. 6-methyl-3-oxo-heptanoyl-ACPNADP+ oxidoreductase, EC 1.1.1.100
   6-methyl-3-oxo-heptanoyl-ACP + H+ + NADPH ⇌ 6-methyl-3-hydroxy-heptanoyl-ACP + NADP+  (cytosol)
   Genes: Eggerthella_lenta_HGA1.CDS.350 or Eggerthella_lenta_HGA1.CDS.1279_CDS or Eggerthella_lenta_HGA1.CDS.2845_CDS or Eggerthella_lenta_HGA1.CDS.350_CDS or Eggerthella_lenta_HGA1.CDS.1279 or Eggerthella_lenta_HGA1.CDS.2845

67. 3-oxoacyl-[acyl-carrier-protein] synthase (n-C6:0), EC 2.3.1.41
   Butyryl-ACP (n-C4:0ACP) + H+ + Malonyl-[acyl-carrier protein] → 3-Oxohexanoyl-[acyl-carrier protein] + acyl carrier protein + CO2  (cytosol)
   Genes: ((Eggerthella_lenta_HGA1.CDS.738 or Eggerthella_lenta_HGA1.CDS.738_CDS) and (Eggerthella_lenta_HGA1.CDS.1278_CDS or Eggerthella_lenta_HGA1.CDS.1278)) or (Eggerthella_lenta_HGA1.CDS.2607_CDS or Eggerthella_lenta_HGA1.CDS.2607)

68. 3-oxoacyl-[acyl-carrier-protein] reductase (n-C6:0), EC 1.1.1.100
   3-Oxohexanoyl-[acyl-carrier protein] + H+ + NADPH ⇌ (R)-3-Hydroxyhexanoyl-[acyl-carrier protein] + NADP+  (cytosol)
   Genes: Eggerthella_lenta_HGA1.CDS.2845_CDS or Eggerthella_lenta_HGA1.CDS.1279 or Eggerthella_lenta_HGA1.CDS.2845 or Eggerthella_lenta_HGA1.CDS.350_CDS or Eggerthella_lenta_HGA1.CDS.350 or Eggerthella_lenta_HGA1.CDS.1279_CDS

69. 6-methyl-heptanoyl-ACPmalonyl-[acyl-carrier-protein] C-acyltransferase (decarboxylating), EC 2.3.1.41
   6-methyl-heptanoyl-ACP + H+ + Malonyl-[acyl-carrier protein] → 8-methyl-3-oxo-nonanoyl-ACP + acyl carrier protein + CO2  (cytosol)
   Genes: (Eggerthella_lenta_HGA1.CDS.1278 or Eggerthella_lenta_HGA1.CDS.1278_CDS) and (Eggerthella_lenta_HGA1.CDS.738 or Eggerthella_lenta_HGA1.CDS.738_CDS)

70. 8-methyl-3-oxo-nonanoyl-ACPNADP+ oxidoreductase, EC 1.1.1.100
   8-methyl-3-oxo-nonanoyl-ACP + H+ + NADPH ⇌ 8-methyl-3-hydroxy-nonanoyl-ACP + NADP+  (cytosol)
   Genes: Eggerthella_lenta_HGA1.CDS.2845 or Eggerthella_lenta_HGA1.CDS.1279 or Eggerthella_lenta_HGA1.CDS.350_CDS or Eggerthella_lenta_HGA1.CDS.2845_CDS or Eggerthella_lenta_HGA1.CDS.1279_CDS or Eggerthella_lenta_HGA1.CDS.350

71. 3-oxoacyl-[acyl-carrier-protein] synthase (n-C8:0), EC 2.3.1.41
   H+ + Hexanoyl-ACP (n-C6:0ACP) + Malonyl-[acyl-carrier protein] → 3-Oxooctanoyl-[acyl-carrier protein] + acyl carrier protein + CO2  (cytosol)
   Genes: ((Eggerthella_lenta_HGA1.CDS.738 or Eggerthella_lenta_HGA1.CDS.738_CDS) and (Eggerthella_lenta_HGA1.CDS.1278 or Eggerthella_lenta_HGA1.CDS.1278_CDS)) or (Eggerthella_lenta_HGA1.CDS.2607 or Eggerthella_lenta_HGA1.CDS.2607_CDS)

72. 3-oxoacyl-[acyl-carrier-protein] reductase (n-C8:0), EC 1.1.1.100
   3-Oxooctanoyl-[acyl-carrier protein] + H+ + NADPH ⇌ (R)-3-Hydroxyoctanoyl-[acyl-carrier protein] + NADP+  (cytosol)
   Genes: Eggerthella_lenta_HGA1.CDS.350 or Eggerthella_lenta_HGA1.CDS.1279_CDS or Eggerthella_lenta_HGA1.CDS.2845_CDS or Eggerthella_lenta_HGA1.CDS.350_CDS or Eggerthella_lenta_HGA1.CDS.2845 or Eggerthella_lenta_HGA1.CDS.1279

73. 8-methyl-nonanoyl-ACPmalonyl-[acyl-carrier-protein] C-acyltransferase (decarboxylating), EC 2.3.1.41
   8-methyl-nonanoyl-ACP + H+ + Malonyl-[acyl-carrier protein] → 10-methyl-3-oxo-undecanoyl-ACP + acyl carrier protein + CO2  (cytosol)
   Genes: (Eggerthella_lenta_HGA1.CDS.1278_CDS or Eggerthella_lenta_HGA1.CDS.1278) and (Eggerthella_lenta_HGA1.CDS.738_CDS or Eggerthella_lenta_HGA1.CDS.738)

74. 10-methyl-3-oxo-undecanoyl-ACPNADP+ oxidoreductase, EC 1.1.1.100
   10-methyl-3-oxo-undecanoyl-ACP + H+ + NADPH ⇌ 10-methyl-3-hydroxy-undecanoyl-ACP + NADP+  (cytosol)
   Genes: Eggerthella_lenta_HGA1.CDS.350 or Eggerthella_lenta_HGA1.CDS.1279_CDS or Eggerthella_lenta_HGA1.CDS.2845_CDS or Eggerthella_lenta_HGA1.CDS.350_CDS or Eggerthella_lenta_HGA1.CDS.1279 or Eggerthella_lenta_HGA1.CDS.2845

75. 3-hydroxyacyl-CoA dehydratase (3-hydroxybutanoyl-CoA), EC 4.2.1.17
   (S)-3-hydroxybutanoyl-CoA(4-) ⇌ crotonoyl-CoA(4-) + H2O  (cytosol)
   Genes: Eggerthella_lenta_HGA1.CDS.465_CDS or Eggerthella_lenta_HGA1.CDS.729 or Eggerthella_lenta_HGA1.CDS.465 or Eggerthella_lenta_HGA1.CDS.729_CDS

76. 3-hydroxyacyl-CoA ((R)-3-hydroxybutanoyl-CoA), EC 4.2.1.55
   (R)-3-hydroxybutanoyl-CoA(4-) ⇌ crotonoyl-CoA(4-) + H2O  (cytosol)
   Genes: Eggerthella_lenta_HGA1.CDS.982 or Eggerthella_lenta_HGA1.CDS.982_CDS

77. 3-hydroxyacyl-CoA dehydratase (3-hydroxyisobutyryl-CoA), EC 4.2.1.17
   2-Methylprop-2-enoyl-CoA + H2O → (S)-3-Hydroxyisobutyryl-CoA  (cytosol)
   Genes: Eggerthella_lenta_HGA1.CDS.729_CDS or Eggerthella_lenta_HGA1.CDS.465_CDS or Eggerthella_lenta_HGA1.CDS.729 or Eggerthella_lenta_HGA1.CDS.465

78. 3-hydroxyacyl-CoA dehydratase (3-hydroxyoctanoyl-CoA), EC 4.2.1.17
   (S)-3-Hydroxyoctanoyl-CoA ⇌ H2O + trans-Oct-2-enoyl-CoA  (cytosol)
   Genes: Eggerthella_lenta_HGA1.CDS.465_CDS or Eggerthella_lenta_HGA1.CDS.465 or Eggerthella_lenta_HGA1.CDS.729 or Eggerthella_lenta_HGA1.CDS.729_CDS

79. 3-hydroxyacyl-CoA dehydratase (3-hydroxydecanoyl-CoA), EC 4.2.1.17
   (S)-3-Hydroxydecanoyl-CoA ⇌ trans-Dec-2-enoyl-CoA + H2O  (cytosol)
   Genes: Eggerthella_lenta_HGA1.CDS.729 or Eggerthella_lenta_HGA1.CDS.465 or Eggerthella_lenta_HGA1.CDS.465_CDS or Eggerthella_lenta_HGA1.CDS.729_CDS

80. 3-hydroxyacyl-CoA dehydratase (3-hydroxydodecanoyl-CoA), EC 4.2.1.17
   (S)-3-Hydroxydodecanoyl-CoA ⇌ trans-Dodec-2-enoyl-CoA + H2O  (cytosol)
   Genes: Eggerthella_lenta_HGA1.CDS.729_CDS or Eggerthella_lenta_HGA1.CDS.465_CDS or Eggerthella_lenta_HGA1.CDS.729 or Eggerthella_lenta_HGA1.CDS.465

81. 3-hydroxyacyl-CoA dehydratase (3-hydroxytetradecanoyl-CoA), EC 4.2.1.17
   (S)-3-Hydroxytetradecanoyl-CoA ⇌ H2O + trans-Tetradec-2-enoyl-CoA  (cytosol)
   Genes: Eggerthella_lenta_HGA1.CDS.729 or Eggerthella_lenta_HGA1.CDS.465 or Eggerthella_lenta_HGA1.CDS.465_CDS or Eggerthella_lenta_HGA1.CDS.729_CDS

82. 3-hydroxyacyl-CoA dehydratase (3-hydroxyhexadecanoyl-CoA), EC 4.2.1.17
   (S)-3-Hydroxyhexadecanoyl-CoA ⇌ H2O + trans-Hexadec-2-enoyl-CoA  (cytosol)
   Genes: Eggerthella_lenta_HGA1.CDS.465 or Eggerthella_lenta_HGA1.CDS.729 or Eggerthella_lenta_HGA1.CDS.465_CDS or Eggerthella_lenta_HGA1.CDS.729_CDS

83. 2-Methylprop-2-enoyl-CoA (2-Methylbut-2-enoyl-CoA), EC 4.2.1.17
   2-methylcrotonoyl-CoA(4-) + H2O ⇌ (2S,3S)-3-hydroxy-2-methylbutanoyl-CoA(4-)  (cytosol)
   Genes: Eggerthella_lenta_HGA1.CDS.465_CDS or Eggerthella_lenta_HGA1.CDS.729 or Eggerthella_lenta_HGA1.CDS.465 or Eggerthella_lenta_HGA1.CDS.729_CDS

84. Fatty-Acid- Coenzyme A Ligase (Tetradecanoate), EC 6.2.1.3
   ATP + CoA + tetradecanoate (n-C14:0) → AMP + Diphosphate + Tetradecanoyl-CoA (n-C14:0CoA)  (cytosol)
   Genes: Eggerthella_lenta_HGA1.CDS.481 or Eggerthella_lenta_HGA1.CDS.456_CDS or Eggerthella_lenta_HGA1.CDS.456 or Eggerthella_lenta_HGA1.CDS.728 or Eggerthella_lenta_HGA1.CDS.728_CDS or Eggerthella_lenta_HGA1.CDS.481_CDS or Eggerthella_lenta_HGA1.CDS.983_CDS or Eggerthella_lenta_HGA1.CDS.983

85. C160 Fatty Acid Activation, EC 6.2.1.3
   ATP + CoA + Hexadecanoate (n-C16:0) → AMP + Palmitoyl-CoA (n-C16:0CoA) + Diphosphate  (cytosol)
   Genes: Eggerthella_lenta_HGA1.CDS.481_CDS or Eggerthella_lenta_HGA1.CDS.728_CDS or Eggerthella_lenta_HGA1.CDS.983 or Eggerthella_lenta_HGA1.CDS.983_CDS or Eggerthella_lenta_HGA1.CDS.481 or Eggerthella_lenta_HGA1.CDS.728 or Eggerthella_lenta_HGA1.CDS.456_CDS or Eggerthella_lenta_HGA1.CDS.456

86. Fatty-Acid- Coenzyme A Ligase (Hexadecenoate)
   ATP + CoA + Hexadecenoate (n-C16:1) ⇌ AMP + Hexadecenoyl-CoA (n-C16:1CoA) + Diphosphate  (cytosol)
   Genes: Eggerthella_lenta_HGA1.CDS.481_CDS or Eggerthella_lenta_HGA1.CDS.728_CDS or Eggerthella_lenta_HGA1.CDS.983 or Eggerthella_lenta_HGA1.CDS.983_CDS or Eggerthella_lenta_HGA1.CDS.481 or Eggerthella_lenta_HGA1.CDS.728 or Eggerthella_lenta_HGA1.CDS.456_CDS or Eggerthella_lenta_HGA1.CDS.456

87. C180 Fatty Acid Activation, EC 6.2.1.3
   ATP + CoA + octadecanoate (n-C18:0) → AMP + Diphosphate + Stearoyl-CoA (n-C18:0CoA)  (cytosol)
   Genes: Eggerthella_lenta_HGA1.CDS.481 or Eggerthella_lenta_HGA1.CDS.456_CDS or Eggerthella_lenta_HGA1.CDS.456 or Eggerthella_lenta_HGA1.CDS.728 or Eggerthella_lenta_HGA1.CDS.728_CDS or Eggerthella_lenta_HGA1.CDS.481_CDS or Eggerthella_lenta_HGA1.CDS.983_CDS or Eggerthella_lenta_HGA1.CDS.983

88. C181 Fatty Acid Activation, EC 6.2.1.3
   ATP + CoA + octadecenoate (n-C18:1) → AMP + Octadecenoyl-CoA (n-C18:1CoA) + Diphosphate  (cytosol)
   Genes: Eggerthella_lenta_HGA1.CDS.481 or Eggerthella_lenta_HGA1.CDS.456_CDS or Eggerthella_lenta_HGA1.CDS.456 or Eggerthella_lenta_HGA1.CDS.728 or Eggerthella_lenta_HGA1.CDS.728_CDS or Eggerthella_lenta_HGA1.CDS.481_CDS or Eggerthella_lenta_HGA1.CDS.983_CDS or Eggerthella_lenta_HGA1.CDS.983

89. fatty-acid--CoA ligase (ANTEISO15), EC 6.2.1.3
   ATP + CoA + Fatty acid (Anteiso-C15:0) ⇌ fa4coa,Anteiso-C15:0 CoA Anteisopentadecanoyl-CoA + AMP + Diphosphate  (cytosol)
   Genes: Eggerthella_lenta_HGA1.CDS.983 or Eggerthella_lenta_HGA1.CDS.983_CDS or Eggerthella_lenta_HGA1.CDS.481_CDS or Eggerthella_lenta_HGA1.CDS.728_CDS or Eggerthella_lenta_HGA1.CDS.728 or Eggerthella_lenta_HGA1.CDS.456_CDS or Eggerthella_lenta_HGA1.CDS.456 or Eggerthella_lenta_HGA1.CDS.481

90. fatty-acid--CoA ligase (ANTEISO17), EC 6.2.1.3
   ATP + CoA + Fatty acid (Anteiso-C17:0) ⇌ fa12coa,Anteiso-C17:0 CoA Anteisoheptadecanoyl-CoA + AMP + Diphosphate  (cytosol)
   Genes: Eggerthella_lenta_HGA1.CDS.728_CDS or Eggerthella_lenta_HGA1.CDS.481_CDS or Eggerthella_lenta_HGA1.CDS.983_CDS or Eggerthella_lenta_HGA1.CDS.983 or Eggerthella_lenta_HGA1.CDS.481 or Eggerthella_lenta_HGA1.CDS.456 or Eggerthella_lenta_HGA1.CDS.456_CDS or Eggerthella_lenta_HGA1.CDS.728

91. fatty-acid--CoA ligase (ISO14), EC 6.2.1.3
   ATP + CoA + Fatty acid (Iso-C14:0) ⇌ AMP + fa1coa,Iso-C14:0 CoA Isotetradecanoyl-CoA + Diphosphate  (cytosol)
   Genes: Eggerthella_lenta_HGA1.CDS.728_CDS or Eggerthella_lenta_HGA1.CDS.481_CDS or Eggerthella_lenta_HGA1.CDS.983_CDS or Eggerthella_lenta_HGA1.CDS.983 or Eggerthella_lenta_HGA1.CDS.481 or Eggerthella_lenta_HGA1.CDS.456 or Eggerthella_lenta_HGA1.CDS.456_CDS or Eggerthella_lenta_HGA1.CDS.728

92. fatty-acid--CoA ligase (ISO15), EC 6.2.1.3
   ATP + CoA + Fatty acid (Iso-C15:0) ⇌ AMP + fa3coa,Iso-C15:0 CoA Isopentadecanoyl-CoA + Diphosphate  (cytosol)
   Genes: Eggerthella_lenta_HGA1.CDS.481 or Eggerthella_lenta_HGA1.CDS.456 or Eggerthella_lenta_HGA1.CDS.456_CDS or Eggerthella_lenta_HGA1.CDS.728 or Eggerthella_lenta_HGA1.CDS.728_CDS or Eggerthella_lenta_HGA1.CDS.481_CDS or Eggerthella_lenta_HGA1.CDS.983_CDS or Eggerthella_lenta_HGA1.CDS.983

93. fatty-acid--CoA ligase (ISO16), EC 6.2.1.3
   ATP + CoA + Fatty acid (iso-C16:0) ⇌ AMP + fa6coa,Iso-C16:0 CoA Isohexadecanoyl-CoA + Diphosphate  (cytosol)
   Genes: Eggerthella_lenta_HGA1.CDS.456 or Eggerthella_lenta_HGA1.CDS.456_CDS or Eggerthella_lenta_HGA1.CDS.728 or Eggerthella_lenta_HGA1.CDS.481 or Eggerthella_lenta_HGA1.CDS.983_CDS or Eggerthella_lenta_HGA1.CDS.983 or Eggerthella_lenta_HGA1.CDS.728_CDS or Eggerthella_lenta_HGA1.CDS.481_CDS

94. fatty-acid--CoA ligase (ISO17), EC 6.2.1.3
   ATP + CoA + Fatty acid (Iso-C17:0) ⇌ AMP + fa11coa, Iso-C17:0 CoA Isoheptadecanoyl-CoA + Diphosphate  (cytosol)
   Genes: Eggerthella_lenta_HGA1.CDS.481_CDS or Eggerthella_lenta_HGA1.CDS.728_CDS or Eggerthella_lenta_HGA1.CDS.983 or Eggerthella_lenta_HGA1.CDS.983_CDS or Eggerthella_lenta_HGA1.CDS.481 or Eggerthella_lenta_HGA1.CDS.728 or Eggerthella_lenta_HGA1.CDS.456 or Eggerthella_lenta_HGA1.CDS.456_CDS

95. beta-ketoacyl-ACP synthase, EC 2.3.1.41
   Acetyl-ACP + H+ + Malonyl-[acyl-carrier protein] → acyl carrier protein + Acetoacetyl-ACP + CO2  (cytosol)
   Genes: ((Eggerthella_lenta_HGA1.CDS.1278 or Eggerthella_lenta_HGA1.CDS.1278_CDS) and (Eggerthella_lenta_HGA1.CDS.738 or Eggerthella_lenta_HGA1.CDS.738_CDS)) or (Eggerthella_lenta_HGA1.CDS.2607 or Eggerthella_lenta_HGA1.CDS.2607_CDS)

96. 3-oxoacyl-[acyl-carrier-protein] reductase (n-C4:0), EC 1.1.1.100
   Acetoacetyl-ACP + H+ + NADPH ⇌ (3R)-3-Hydroxyacyl-[acyl-carrier protein] + NADP+  (cytosol)
   Genes: Eggerthella_lenta_HGA1.CDS.2845 or Eggerthella_lenta_HGA1.CDS.1279 or Eggerthella_lenta_HGA1.CDS.350_CDS or Eggerthella_lenta_HGA1.CDS.2845_CDS or Eggerthella_lenta_HGA1.CDS.1279_CDS or Eggerthella_lenta_HGA1.CDS.350

Genes: Eggerthella_lenta_HGA1.CDS.2845_CDS, Eggerthella_lenta_HGA1.CDS.2845, Eggerthella_lenta_HGA1.CDS.1279, Eggerthella_lenta_HGA1.CDS.350_CDS, Eggerthella_lenta_HGA1.CDS.350, Eggerthella_lenta_HGA1.CDS.1279_CDS, Eggerthella_lenta_HGA1.CDS.1278, Eggerthella_lenta_HGA1.CDS.1278_CDS, Eggerthella_lenta_HGA1.CDS.738, Eggerthella_lenta_HGA1.CDS.738_CDS, Eggerthella_lenta_HGA1.CDS.2607_CDS, Eggerthella_lenta_HGA1.CDS.2607, Eggerthella_lenta_HGA1.CDS.465_CDS, Eggerthella_lenta_HGA1.CDS.729, Eggerthella_lenta_HGA1.CDS.465, Eggerthella_lenta_HGA1.CDS.729_CDS, Eggerthella_lenta_HGA1.CDS.982, Eggerthella_lenta_HGA1.CDS.982_CDS, Eggerthella_lenta_HGA1.CDS.481, Eggerthella_lenta_HGA1.CDS.456_CDS, Eggerthella_lenta_HGA1.CDS.456, Eggerthella_lenta_HGA1.CDS.728, Eggerthella_lenta_HGA1.CDS.728_CDS, Eggerthella_lenta_HGA1.CDS.481_CDS, Eggerthella_lenta_HGA1.CDS.983_CDS, Eggerthella_lenta_HGA1.CDS.983

Subsystem: Fatty acid synthesis